Pathway: Autophagy - animal - Dendrobates tinctorius (dyeing poison frog)
KEGG pathway dtc04140
Organism: Dendrobates tinctorius (dyeing poison frog) (Eukaryotes > Animals > Amphibians > Anura)
The steps and any description are KEGG's general ones. This genome's genes are matched to them by orthology.
Class: Cellular Processes > Transport and catabolism

Interactions and regulation (reference wiring, genes placed by orthology)
* Key: -> activation, -| inhibition, => induced expression, =| repressed expression, --- binding, -+- dissociation, ..> indirect effect, -/- lost interaction, ... state change.
* the complex of IGF1R + INS/141052654 [INS] -> IRS1 group (IRS1, IRS4, IRS2, 141073185 [IRS1])
* the complex of IGF1R + INS/141052654 [INS] -> HRAS group (HRAS, KRAS, NRAS, MRAS, RRAS2, 141085554 [KRAS], 141085461 [RRAS2]) (indirect effect)
* IRS1 group -> PIK3CA group (PIK3CA, PIK3CB, PIK3CD, PIK3R2, PIK3R3, PIK3R1)
* PIK3CA group -> Phosphatidylinositol-3,4,5-trisphosphate (phosphorylation)
* Phosphatidylinositol-3,4,5-trisphosphate -> PDPK1
* PDPK1 -> AKT2/AKT1 (phosphorylation)
* AKT2/AKT1 -| the complex of TSC2 + TSC1 (phosphorylation)
* the complex of TSC2 + TSC1 -| RHEB
* RHEB -> the complex of RPTOR + DEPTOR + MTOR + AKT1S1 + MLST8
* the complex of RPTOR + DEPTOR + MTOR + AKT1S1 + MLST8 -> IGBP1; RPS6KB1/RPS6KB2
* the complex of RPTOR + DEPTOR + MTOR + AKT1S1 + MLST8 -| ULK1/ULK2; ATG13 (phosphorylation)
* RPS6KB1/RPS6KB2 -| IRS1 group (indirect effect)
* IGBP1 -> PPP2CB/PPP2CA/141048241 [PPP2C]
* PPP2CB/PPP2CA/141048241 [PPP2C] -| ULK1/ULK2 (dephosphorylation)
* ULK1/ULK2 -> ATG2A/ATG2B; RB1CC1; ATG13; BECN1; SMCR8 (phosphorylation)
* ULK1/ULK2 -> ATG14
* ULK1/ULK2 --- ATG101
* ATG13 -> ATG9A/ATG9B; ATG14; VMP1
* ATG13 --- RB1CC1; ATG101
* RB1CC1 -> ATG16L1/ATG16L2
* VMP1 -> BECN1
* BECN1 -> NRBF2; PIK3C3
* NRBF2 -> PIK3C3
* PIK3C3 -> 1-Phosphatidyl-D-myo-inositol (phosphorylation)
* ATG14 -> NRBF2
* ATG14 --- BECN1
* ATG2A/ATG2B --- WIPI2 group (WIPI2, WIPI1, WDR45B, WDR45)
* WIPI2 group -> ATG16L1/ATG16L2
* HRAS group -> PDPK1 (indirect effect)
* HRAS group -> RAF1
* RAF1 -> MAP2K1 (phosphorylation)
* MAP2K1 -> MAPK1 (phosphorylation)
* MAPK1 -> the complex of TSC2 + TSC1 (phosphorylation)
* PTEN -| Phosphatidylinositol-3,4,5-trisphosphate (dephosphorylation)
* DEPTOR -| MTOR
* the complex of TBK1 + TANK -> SMCR8 (phosphorylation)
* the complex of C9orf72 + WDR41 + SMCR8 -> RAB8A/RAB39B/RAB42
* RAB8A/RAB39B/RAB42 --- GDP
* RAB8A/RAB39B/RAB42 --- GTP
* RAB8A/RAB39B/RAB42 -> SQSTM1
* RAB1A -> C9orf72
* C9orf72 --- ULK1/ULK2; ATG13; RB1CC1
* HIF1A -> DDIT4; BNIP3 (indirect effect)
* BNIP3 -| RHEB; the complex of BCL2 + BCL2L1
* the complex of BCL2 + BCL2L1 -| BECN1
* DDIT4 -> the complex of TSC2 + TSC1
* PRKCD -> MAPK10/MAPK8
* MAPK10/MAPK8 -| the complex of BCL2 + BCL2L1 (phosphorylation)
* the complex of 141087509 [RRAGA_B] + RRAGC/RRAGD -> the complex of RPTOR + DEPTOR + MTOR + AKT1S1 + MLST8
* MLST8 --- MTOR
* STK11 -> PRKAA2/PRKAA1 (phosphorylation)
* PRKAA2/PRKAA1 -> the complex of TSC2 + TSC1 (phosphorylation)
* PRKAA2/PRKAA1 -| RPTOR (phosphorylation)
* RPTOR --- MTOR
* CAMKK2 -> PRKAA2/PRKAA1 (phosphorylation)
* MAP3K7 -> PRKAA2/PRKAA1 (phosphorylation)
* PRKACB/141100336 [PKA] -| PRKAA2/PRKAA1; ULK1/ULK2; ATG13; GABARAP group (GABARAP, GABARAPL2, MAP1LC3B, MAP1LC3A, MAP1LC3C, 141051379 [GABARAP], 141058384 [MAP1LC]) (phosphorylation)
* PRKACB/141100336 [PKA] -> AKT1S1 (phosphorylation)
* AKT1S1 -| MTOR; RPTOR
* ITPR1 -| BECN1
* TRAF6 -> ULK1/ULK2 (ubiquitination)
* TP53INP2 -> VMP1; GABARAP group
* 141051618 [STX17] -> ATG14
* SUPT20H -> ATG9A/ATG9B
* SH3GLB1 -> UVRAG; ATG9A/ATG9B
* UVRAG -| ATG14 (indirect effect)
* UVRAG -> RUBCN; BECN1
* RUBCN -| PIK3C3 (indirect effect)
* ERN2/ERN1 -> MAPK10/MAPK8 (indirect effect)
* EIF2AK3 phosphorylates EIF2S1
* EIF2AK4 phosphorylates EIF2S1
* BAD -| the complex of BCL2 + BCL2L1
* HMGB1 -> BECN1
* PIK3R4 -> PIK3C3
* MTMR3/MTMR4 -| 1-Phosphatidyl-1D-myo-inositol 3-phosphate (dephosphorylation)
* 1-Phosphatidyl-1D-myo-inositol 3-phosphate -> WIPI2 group; ZFYVE1/141052103 [ZFYVE1]
* MTMR14 -| 1-Phosphatidyl-1D-myo-inositol 3-phosphate (dephosphorylation)
* ATG7 -> ATG12; GABARAP group
* ATG12 --- ATG5
* ATG10 -> ATG12
* ATG16L1/ATG16L2 --- the complex of ATG5 + ATG12
* RAB33B -> ATG16L1/ATG16L2
* the complex of ATG12 + ATG5 + ATG16L1/ATG16L2 -> ATG3
* the complex of ATG12 + ATG5 + ATG16L1/ATG16L2 -> GABARAP group (indirect effect)
* ATG3 -> GABARAP group
* PRKCQ -> GABARAP group (indirect effect)
* ATG4C group (ATG4C, ATG4A, ATG4B, ATG4D) -> GABARAP group
* CFLAR -| ATG3
* Phosphatidylethanolamine --- GABARAP group
* GABARAP group --- SQSTM1 group (SQSTM1, NBR1, OPTN, CALCOCO2, TAX1BP1, WDFY3)
* SQSTM1 group --- UBA52 group (UBA52, RPS27A, UBC, UBB, 141060735 [UBB_C])
* 141051618 [STX17] --- SNAP29
* SNAP29 --- VAMP8
* YKT6 --- SNAP29
* SNAP29 --- STX7
* GABARAP group --- EPG5; PLEKHM1; VPS11 group (VPS11, VPS16, VPS18, VPS33A, VPS39, VPS41); BIRC6; GORASP2/GORASP1
* EPG5 --- RAB7A/RAB7B/141101627 [RAB7A]
* GORASP2/GORASP1 --- LAMP2/LAMP1
* VPS11 group --- RAB7A/RAB7B/141101627 [RAB7A]
* PLEKHM1 --- RAB7A/RAB7B/141101627 [RAB7A]

Genes
* PIK3C3 (141101005): phosphatidylinositol 3-kinase [K00914; EC 2.7.1.137]
* PIK3CA (141092552): phosphatidylinositol-4,5-bisphosphate 3-kinase catalytic subunit alpha/beta/delta [K00922; EC 2.7.1.153]
* PIK3CB (141095338): phosphatidylinositol-4,5-bisphosphate 3-kinase catalytic subunit alpha/beta/delta [K00922; EC 2.7.1.153]
* PIK3CD (141097657): phosphatidylinositol-4,5-bisphosphate 3-kinase catalytic subunit alpha/beta/delta [K00922; EC 2.7.1.153]
* PTEN (141051308): phosphatidylinositol-3,4,5-trisphosphate 3-phosphatase and dual-specificity protein phosphatase PTEN [K01110; EC 3.1.3.16, 3.1.3.48, 3.1.3.67]
* CTSB (141098525): cathepsin B [K01363; EC 3.4.22.1]
* 141098889: cathepsin L-like proteinase [K01365; EC 3.4.22.15]
* BAD (141058366): Bcl-2-antagonist of cell death [K02158]
* BCL2 (141052865): apoptosis regulator Bcl-2 [K02161]
* PIK3R2 (141048937): phosphoinositide-3-kinase regulatory subunit alpha/beta/delta [K02649]
* PIK3R3 (141078203): phosphoinositide-3-kinase regulatory subunit alpha/beta/delta [K02649]
* PIK3R1 (141097154): phosphoinositide-3-kinase regulatory subunit alpha/beta/delta [K02649]
* HRAS (141058246): GTPase HRas [K02833]
* UBA52 (141049612): ubiquitin-large subunit ribosomal protein L40e [K02927]
* RPS27A (141057340): ubiquitin-small subunit ribosomal protein S27Ae [K02977]
* TRAF6 (141078874): TNF receptor-associated factor 6 [K03175; EC 2.3.2.27]
* EIF2S1 (141082831): translation initiation factor 2 subunit 1 [K03237]
* PRKACB (141048829): protein kinase A [K04345; EC 2.7.11.11]
* 141100336: protein kinase A [K04345; EC 2.7.11.11]
* RAF1 (141088261): RAF proto-oncogene serine/threonine-protein kinase [K04366; EC 2.7.11.1]
* MAP2K1 (141084281): mitogen-activated protein kinase kinase 1 [K04368; EC 2.7.12.2]
* MAPK1 (141069501): mitogen-activated protein kinase 1/3 [K04371; EC 2.7.11.24]
* PPP2CB (141048094): serine/threonine-protein phosphatase 2A catalytic subunit [K04382; EC 3.1.3.16]
* 141048241: serine/threonine-protein phosphatase 2A catalytic subunit [K04382; EC 3.1.3.16]
* PPP2CA (141087911): serine/threonine-protein phosphatase 2A catalytic subunit [K04382; EC 3.1.3.16]
* MAP3K7 (141100857): mitogen-activated protein kinase kinase kinase 7 [K04427; EC 2.7.11.25]
* MAPK10 (141046850): mitogen-activated protein kinase 8/9/10 (c-Jun N-terminal kinase) [K04440; EC 2.7.11.24]
* MAPK8 (141100071): mitogen-activated protein kinase 8/9/10 (c-Jun N-terminal kinase) [K04440; EC 2.7.11.24]
* AKT2 (141052093): RAC serine/threonine-protein kinase [K04456; EC 2.7.11.1]
* AKT1 (141085207): RAC serine/threonine-protein kinase [K04456; EC 2.7.11.1]
* 141052654: insulin [K04526]
* INS (141088126): insulin [K04526]
* BCL2L1 (141094791): Bcl-2-like 1 (apoptosis regulator Bcl-X) [K04570]
* RPS6KB1 (141087468): ribosomal protein S6 kinase beta [K04688; EC 2.7.11.1]
* RPS6KB2 (141100057): ribosomal protein S6 kinase beta [K04688; EC 2.7.11.1]
* CFLAR (141054235): CASP8 and FADD-like apoptosis regulator [K04724]
* ITPR1 (141077542): inositol 1,4,5-triphosphate receptor type 1 [K04958]
* IGF1R (141084228): insulin-like growth factor 1 receptor [K05087; EC 2.7.10.1]
* TBK1 (141059184): TANK-binding kinase 1 [K05410; EC 2.7.11.10]
* PRKCD (141052369): novel protein kinase C delta type [K06068; EC 2.7.11.13]
* PDPK1 (141058971): 3-phosphoinositide dependent protein kinase-1 [K06276; EC 2.7.11.1]
* LAMP2 (141050909): lysosomal-associated membrane protein 1/2 [K06528]
* LAMP1 (141076180): lysosomal-associated membrane protein 1/2 [K06528]
* IRS4 (141050933): insulin receptor substrate 2 [K07187]
* IRS2 (141060541): insulin receptor substrate 2 [K07187]
* PRKAA2 (141048704): 5'-AMP-activated protein kinase, catalytic alpha subunit [K07198; EC 2.7.11.31]
* PRKAA1 (141075558): 5'-AMP-activated protein kinase, catalytic alpha subunit [K07198; EC 2.7.11.31]
* MTOR (141097689): serine/threonine-protein kinase mTOR [K07203; EC 2.7.11.1]
* RPTOR (141058486): regulatory associated protein of mTOR [K07204]
* TSC1 (141059838): tuberous sclerosis 1 [K07206]
* TSC2 (141069085): tuberous sclerosis 2 [K07207]
* RHEB (141095523): Ras homolog enriched in brain [K07208]
* STK11 (141050337): serine/threonine-protein kinase 11 [K07298; EC 2.7.11.1]
* CAMKK2 (141098314): calcium/calmodulin-dependent protein kinase kinase 2 [K07359; EC 2.7.11.17]
* KRAS (141048457): GTPase KRas [K07827]
* 141085554: GTPase KRas [K07827]
* NRAS (141099060): GTPase NRas [K07828]
* RRAS2 (141049074): Ras-related protein R-Ras2 [K07830]
* 141085461: Ras-related protein R-Ras2 [K07830]
* MRAS (141049161): Ras-related protein M-Ras [K07831]
* RAB1A (141057245): Ras-related protein Rab-1A [K07874]
* RAB7A (141088841): Ras-related protein Rab-7A [K07897; EC 3.6.5.2]
* 141101627: Ras-related protein Rab-7A [K07897; EC 3.6.5.2]
* RAB7B (141099123): Ras-related protein Rab-7B [K07898]
* RAB8A (141049711): Ras-related protein Rab-8A [K07901]
* RAB33B (141086245): Ras-related protein Rab-33B [K07920]
* RAB39B (141050925): Ras-related protein Rab-39B [K07925]
* RAB42 (141076777): Ras-related protein Rab-39B [K07925]
* MLST8 (141069573): target of rapamycin complex subunit LST8 [K08266]
* HIF1A (141085561): hypoxia-inducible factor 1 alpha [K08268]
* ULK2 (141087722): serine/threonine-protein kinase ULK2 [K08269; EC 2.7.11.1]
* DDIT4 (141098210): DNA-damage-inducible transcript 4 [K08270]
* ATG13 (141046897): autophagy-related protein 13 [K08331]
* PIK3R4 (141084538): phosphoinositide-3-kinase, regulatory subunit 4 [K08333; EC 2.7.11.1]
* BECN1 (141086348): beclin [K08334]
* ATG12 (141082568): ubiquitin-like protein ATG12 [K08336]
* ATG7 (141088243): ubiquitin-like modifier-activating enzyme ATG7 [K08337]
* ATG5 (141089582): autophagy-related protein 5 [K08339]
* 141051379: GABA(A) receptor-associated protein [K08341]
* GABARAP (141076768): GABA(A) receptor-associated protein [K08341]
* GABARAPL2 (141097628): GABA(A) receptor-associated protein [K08341]
* ATG4C (141048734): cysteine protease ATG4 [K08342; EC 3.4.22.-]
* ATG4A (141050930): cysteine protease ATG4 [K08342; EC 3.4.22.-]
* ATG4B (141095268): cysteine protease ATG4 [K08342; EC 3.4.22.-]
* ATG4D (141099319): cysteine protease ATG4 [K08342; EC 3.4.22.-]
* ATG3 (141076364): ubiquitin-like-conjugating enzyme ATG3 [K08343]
* STX7 (141098453): syntaxin 7 [K08488]
* 141051618: syntaxin 17 [K08491]
* SNAP29 (141069512): synaptosomal-associated protein 29 [K08509]
* VAMP8 (141100246): vesicle-associated membrane protein 8 [K08512]
* YKT6 (141100282): synaptobrevin homolog YKT6 [K08516]
* 141060735: ubiquitin B/C [K08770]
* UBC (141079464): ubiquitin B/C [K08770]
* UBB (141079480): ubiquitin B/C [K08770]
* ERN2 (141073023): serine/threonine-protein kinase/endoribonuclease IRE1 [K08852; EC 2.7.11.1, 3.1.26.-]
* ERN1 (141073527): serine/threonine-protein kinase/endoribonuclease IRE1 [K08852; EC 2.7.11.1, 3.1.26.-]
* EIF2AK3 (141074846): eukaryotic translation initiation factor 2-alpha kinase 3 [K08860; EC 2.7.11.1]
* 141058384: microtubule-associated protein 1 light chain [K10435]
* MAP1LC3B (141058718): microtubule-associated protein 1 light chain [K10435]
* MAP1LC3A (141059143): microtubule-associated protein 1 light chain [K10435]
* MAP1LC3C (141072951): microtubule-associated protein 1 light chain [K10435]
* BIRC6 (141063523): baculoviral IAP repeat-containing protein 6 (apollon) [K10586; EC 2.3.2.23]
* HMGB1 (141096502): high mobility group protein B1 [K10802]
* SH3GLB1 (141085888): endophilin-B1 [K11248]
* TANK (141049353): TRAF family member-associated NF-kappa-B activator [K12650]
* SQSTM1 (141083644): sequestosome 1 [K14381]
* BNIP3 (141049705): BCL2/adenovirus E1B 19 kDa protein-interacting protein 3 [K15464]
* 141073185: insulin receptor substrate 1 [K16172]
* IRS1 (141092697): insulin receptor substrate 1 [K16172]
* AKT1S1 (141085480): proline-rich AKT1 substrate 1 [K16184]
* 141087509: Ras-related GTP-binding protein A/B [K16185]
* RRAGC (141086276): Ras-related GTP-binding protein C/D [K16186]
* RRAGD (141100862): Ras-related GTP-binding protein C/D [K16186]
* EIF2AK4 (141058028): eukaryotic translation initiation factor 2-alpha kinase 4 [K16196; EC 2.7.11.1]
* RB1CC1 (141096899): RB1-inducible coiled-coil protein 1 [K17589]
* 141052103: zinc finger FYVE domain-containing protein 1 [K17603]
* ZFYVE1 (141056038): zinc finger FYVE domain-containing protein 1 [K17603]
* IGBP1 (141059912): immunoglobulin-binding protein 1 [K17606]
* ATG10 (141096033): ubiquitin-like-conjugating enzyme ATG10 [K17888]
* ATG14 (141098364): beclin 1-associated autophagy-related key regulator [K17889]
* ATG16L1 (141095304): autophagy-related protein 16-1 [K17890]
* ATG2A (141058286): autophagy-related protein 2 [K17906]
* ATG2B (141091903): autophagy-related protein 2 [K17906]
* ATG9A (141049247): autophagy-related protein 9 [K17907]
* ATG9B (141095853): autophagy-related protein 9 [K17907]
* WIPI2 (141067712): autophagy-related protein 18 [K17908]
* WIPI1 (141078029): autophagy-related protein 18 [K17908]
* NBR1 (141086345): next to BRCA1 gene 1 protein [K17987]
* PRKCQ (141100494): novel protein kinase C theta type [K18052; EC 2.7.11.13]
* MTMR3 (141057945): myotubularin-related protein 3/4 [K18082; EC 3.1.3.48, 3.1.3.64, 3.1.3.95]
* MTMR4 (141080529): myotubularin-related protein 3/4 [K18082; EC 3.1.3.48, 3.1.3.64, 3.1.3.95]
* MTMR14 (141084763): myotubularin-related protein 14 [K18086; EC 3.1.3.64, 3.1.3.95]
* RUBCN (141100706): run domain Beclin-1 interacting and cysteine-rich containing protein [K19330]
* ATG101 (141094426): autophagy-related protein 101 [K19730]
* OPTN (141054099): optineurin [K19946]
* VPS11 (141097817): vacuolar protein sorting-associated protein 11 [K20179]
* VPS16 (141067710): vacuolar protein sorting-associated protein 16 [K20180]
* VPS18 (141082761): vacuolar protein sorting-associated protein 18 [K20181]
* VPS33A (141098337): vacuolar protein sorting-associated protein 33A [K20182]
* VPS39 (141092002): Vam6/Vps39-like protein vacuolar protein sorting-associated protein 39 [K20183]
* VPS41 (141052703): vacuolar protein sorting-associated protein 41 [K20184]
* DEPTOR (141075052): DEP domain-containing mTOR-interacting protein [K20402]
* ATG16L2 (141051533): autophagy-related protein 16-2 [K20868]
* SUPT20H (141096545): transcription factor SPT20 homolog [K21245]
* NRBF2 (141051360): nuclear receptor-binding factor 2 [K21246]
* TP53INP2 (141059146): tumor protein p53-inducible nuclear protein 2 [K21247]
* VMP1 (141087415): vacuole membrane protein 1 [K21248]
* UVRAG (141051598): UV radiation resistance-associated gene protein [K21249]
* TAX1BP1 (141095396): Tax1-binding protein 1 [K21347]
* CALCOCO2 (141086408): calcium-binding and coiled-coil domain-containing protein 2 [K21348]
* ULK1 (141060703): serine/threonine-protein kinase ULK1 [K21357; EC 2.7.11.1]
* WDFY3 (141046900): WD repeat and FYVE domain-containing protein 3 [K22262]
* WDR45B (141093997): WD repeat-containing protein 45 [K22991]
* WDR45 (141101656): WD repeat-containing protein 45 [K22991]
* PLEKHM1 (141094661): pleckstrin homology domain-containing family M member 1 [K23282]
* C9orf72 (141048249): guanine nucleotide exchange protein C9orf72 [K23609]
* WDR41 (141097129): WD repeat-containing protein 41 [K23610]
* SMCR8 (141069133): guanine nucleotide exchange protein SMCR8 [K23611]
* EPG5 (141100995): ectopic P granules protein 5 [K23883]
* GORASP2 (141049409): Golgi reassembly-stacking protein [K26797]
* GORASP1 (141095486): Golgi reassembly-stacking protein [K26797]
